Ribosome 30S subunit in Candidatus Uhrbacteria bacterium

Genome GCA_016699205.1 (Other_Bacteria); 21 of 21 orthologous groups present.

- RpsA, Ribosomal protein S1 (COG0539): IPH19_03950 (QQR60536.1, 367 aa)
- RpsB, Ribosomal protein S2 (COG0052): IPH19_01750 (QQR61169.1, 256 aa)
- RpsC, Ribosomal protein S3 (COG0092): IPH19_04520 (QQR60640.1, 266 aa)
- RpsD, Ribosomal protein S4 or related protein (COG0522): IPH19_01270 (QQR61079.1, 204 aa)
- RpsE, Ribosomal protein S5 (COG0098): IPH19_04575 (QQR61367.1, 162 aa)
- RpsF, Ribosomal protein S6 (COG0360): IPH19_03660 (QQR60483.1, 163 aa)
- RpsG, Ribosomal protein S7 (COG0049): IPH19_04455 (QQR60629.1, 155 aa)
- RpsH, Ribosomal protein S8 (COG0096): IPH19_04560 (QQR60648.1, 130 aa)
- RpsI, Ribosomal protein S9 (COG0103): IPH19_01250 (QQR61075.1, 166 aa)
- RpsJ, Ribosomal protein S10 (COG0051): IPH19_04485 (QQR60634.1, 116 aa)
- RpsK, Ribosomal protein S11 (COG0100): IPH19_01275 (QQR61080.1, 146 aa)
- RpsL, Ribosomal protein S12 (COG0048): IPH19_04450 (QQR60628.1, 142 aa)
- RpsM, Ribosomal protein S13 (COG0099): IPH19_01280 (QQR61081.1, 128 aa)
- RpsN, Ribosomal protein S14 (COG0199): IPH19_04555 (QQR60647.1, 61 aa)
- RpsO, Ribosomal protein S15P/S13E (COG0184): IPH19_03465 (QQR60446.1, 86 aa)
- RpsP, Ribosomal protein S16 (COG0228): IPH19_03870 (QQR60522.1, 105 aa)
- RpsQ, Ribosomal protein S17 (COG0186): IPH19_04535 (QQR60643.1, 93 aa)
- RpsR, Ribosomal protein S18 (COG0238): IPH19_03670 (QQR60485.1, 73 aa)
- RpsS, Ribosomal protein S19 (COG0185): IPH19_04510 (QQR60638.1, 106 aa)
- RpsT, Ribosomal protein S20 (COG0268): IPH19_03320 (QQR60421.1, 87 aa)
- RpsU, Ribosomal protein S21 (COG0828): IPH19_01645 (QQR61148.1, 81 aa)
